One subsystem of EMBL GEMs Ahrensia kielensis DSM 5890, a genome-scale metabolic model of Ahrensia kielensis DSM 5890: 3 reactions and 3 genes.
The model file names no subsystems; reactions are grouped by the subsystem or pathway that their identifiers have in BiGG, VMH, KEGG or MetaCyc, so a group may be only a fragment of its pathway.

reaction | equation | compartment | EC | gene rule | PMID
Dihydropyrimidinase (5,6-dihydrouracil) | 5,6-dihydrouracil + H2O => H+ + N-Carbamoyl-beta-alanine | cytosol | 3.5.2.2 | WP_018689591.1 | -
B-ureidopropionase | 2 H+ + H2O + N-Carbamoyl-beta-alanine => Beta-Alanine + CO2 + Ammonium | cytosol | 3.5.1.6 | WP_018689796.1 | -
Dihydrouracil dehydrogenase (NADP) | 5,6-dihydrouracil + NADP+ <=> H+ + NADPH + Uracil | cytosol | 1.3.1.2 | WP_018689789.1 | -

Genes: WP_018689591.1, WP_018689789.1, WP_018689796.1

Subsystem: Pyrimidine catabolism